# Bacterial chemotaxis - Yersinia intermedia
KEGG pathway yin02030
Organism: Yersinia intermedia (Prokaryotes > Bacteria > Enterobacteria > Yersinia)
Genes are placed on KEGG's reference pathway by orthology. The organism may not use every step.
Class: Cellular Processes > Cell motility

Chemotaxis is the process by which cells sense chemical gradients in their environment and then move towards more favorable conditions. In chemotaxis, events at the receptors control autophosphorylation of the CheA histidine kinase, and the phosphohistidine is the substrate for the response regulator CheY, which catalyzes the transfer of the phosphoryl group to a conserved aspartate. The resulting CheY-P can interact with the switch mechanism in the motor. This interaction causes a change in behavior, such as in direction or speed of rotation of flagella.

Interactions and regulation (reference wiring, genes placed by orthology)
- Key: -> activation, -| inhibition, => induced expression, =| repressed expression, --- binding, -+- dissociation, ..> indirect effect, -/- lost interaction, ... state change.
- cheA -> cheY; CH53_3541 [cheB]; CH53_3399 [cheV] (phosphorylation)
- CH53_3541 [cheB] -> tap group (tap, CH53_3616 [mcp], CH53_1389 [mcp], CH53_2400 [mcp], CH53_3105 [mcp], CH53_1741 [mcp], CH53_300 [mcp], CH53_3538 [tsr], CH53_2670 [tsr], CH53_1684 [tar], CH53_3527 [trg]); CH53_4393 [aer] (demethylation, inhibition)
- CH53_4393 [aer] -> the complex of CH53_3537 [cheW] + cheA
- tap group -> the complex of CH53_3537 [cheW] + cheA
- cheY ..> the complex of fliN + fliM + fliG
- the complex of fliN + fliM + fliG ..> the complex of motA + motB/CH53_2403 [motB]
- cheR -> tap group; CH53_4393 [aer] (methylation, inhibition)
- cheZ -| cheY (dephosphorylation)
- fliN -| cheY (dephosphorylation)
- Maltose -> malE
- malE -> CH53_1684 [tar]
- CH53_1684 [tar] -> the complex of CH53_3537 [cheW] + cheA
- D-Ribose -> CH53_4236 [rbsB]/CH53_1789 [rbsB]
- CH53_4236 [rbsB]/CH53_1789 [rbsB] -> CH53_3527 [trg]
- CH53_3527 [trg] -> the complex of CH53_3537 [cheW] + cheA
- D-Galactose -> mglB
- mglB -> CH53_3527 [trg]
- Dipeptide -> CH53_1645 [dppA]
- CH53_1645 [dppA] -> tap
- tap -> the complex of CH53_3537 [cheW] + cheA
- Serine -> CH53_3538 [tsr]/CH53_2670 [tsr]
- CH53_3538 [tsr]/CH53_2670 [tsr] -> the complex of CH53_3537 [cheW] + cheA
- L-Aspartate -> CH53_1684 [tar]

Genes
- CH53_3616: methyl-accepting chemotaxis (MCP) signaling domain protein [K03406]
- CH53_1389: hypothetical protein [K03406]
- CH53_2400: hypothetical protein [K03406]
- CH53_3105: hypothetical protein [K03406]
- CH53_1741: methyl-accepting chemotaxis (MCP) signaling domain protein [K03406]
- CH53_300: methyl-accepting chemotaxis (MCP) signaling domain protein [K03406]
- CH53_3538: hypothetical protein [K05874]
- CH53_2670: hypothetical protein [K05874]
- CH53_1684: methyl-accepting chemotaxis (MCP) signaling domain protein [K05875]
- CH53_3527: hypothetical protein [K05876]
- tap (CH53_3539): methyl-accepting chemotaxis protein IV [K05877]
- CH53_4393: sensory box protein [K03776]
- malE (CH53_2143): maltose-binding periplasmic protein [K10108]
- CH53_4236: periplasmic binding domain protein [K10439]
- CH53_1789: periplasmic binding domain protein [K10439]
- mglB (CH53_3270): D-galactose-binding periplasmic protein [K10540]
- CH53_1645: bacterial extracellular solute-binding s, 5 Middle family protein [K12368]
- cheA (CH53_3536): chemotaxis protein CheA [K03407; EC 2.7.13.3]
- CH53_3537: cheW-like domain protein [K03408]
- cheY (CH53_3542): chemotaxis protein CheY [K03413]
- cheZ (CH53_3543): protein phosphatase CheZ [K03414]
- CH53_3541: cheB methylesterase family protein [K03412; EC 3.1.1.61, 3.5.1.44]
- CH53_3399: response regulator [K03415]
- cheR (CH53_3540): chemotaxis protein methyltransferase [K00575; EC 2.1.1.80]
- fliG (CH53_3573): flagellar motor switch protein FliG [K02410]
- fliM (CH53_3567): flagellar motor switch protein FliM [K02416]
- fliN (CH53_3566): flagellar motor switch protein FliN [K02417]
- motA (CH53_3534): flagellar motor stator protein MotA [K02556]
- motB (CH53_3535): motility protein B [K02557]
- CH53_2403: ompA family protein [K02557]
